Glycerophospholipid metabolism in Saccharothrix ecbatanensis

Class: Membrane lipid metabolism. Proteins placed by automatic annotation (unreviewed entries).

Member: glycerol-3-phosphate dehydrogenase [NAD(P)(+)] (EC 1.1.1.94); glycerol-3-phosphate dehydrogenase (NAD(+)) (EC 1.1.1.8). Genes: gpsA (F4560_005187, A0A7W9HP89)
  sn-glycerol 3-phosphate + NAD(+) = dihydroxyacetone phosphate + NADH + H(+) [RHEA:11092]
  sn-glycerol 3-phosphate + NADP(+) = dihydroxyacetone phosphate + NADPH + H(+) [RHEA:11096]
